EMBL GEMs Nocardia takedensis NBRC 100417: Glycine, serine and threonine metabolism
Organism: Nocardia takedensis NBRC 100417
3 reactions and 5 genes.
The model file names no subsystems; reactions are grouped by the subsystem or pathway that their identifiers have in BiGG, VMH, KEGG or MetaCyc, so a group may be only a fragment of its pathway.

reaction | equation | compartment | EC | gene rule | PMID
BETALDHx: Betaine-aldehyde dehydrogenase | Betaine aldehyde + H2O + NAD+ -> Glycine betaine + 2 H+ + NADH | cytosol | 1.2.1.8 | WP_040709466.1 or WP_040714442.1 or WP_051030388.1 | -
CYS: L-cysteine | Hydrogen sulfide + L-Serine -> L-Cysteine + H2O | cytosol | 4.2.1.22 | WP_040709902.1 | -
GCCa: Glycine-cleavage complex | Glycine + H+ + Lipoylprotein -> CO2 + S Aminomethyldihydrolipoylprotein | cytosol | 1.4.4.2 | WP_040706708.1 | -